FCERI mediated NF-kB activation

Organism: Canis familiaris
Source: Reactome R-CFA-2871837

Inferred computationally, by protein orthology, from the curated human pathway; names of forms and residue numbers follow that pathway's proteins.

Parent pathway: Fc epsilon receptor (FCERI) signaling

PMID: 16432253, 17336609, 17182539

Steps in order:

(1) Oligomerization of BCL10 and MALT1
DAG:p-5Y-PKC-theta:CBM complex [plasma membrane] + MALT1 [cytosol] + BCL10 [cytosol] => DAG:p-5Y-PKC-theta:CBM oligomer [plasma membrane]
Where:
  DAG:p-5Y-PKC-theta:CBM complex = complex of p-5Y-PKC-theta:DAG, p-CARMA1 oligomer:BCL10:MALT1 (CBM complex)
  p-5Y-PKC-theta:DAG = complex of DAGs, phospho-PRKCQ {O4'-phospho-L-tyrosine at 90, O-phospho-L-threonine at 219, O-phospho-L-threonine at 538, O-phospho-L-serine at 676, O-phospho-L-serine at 695}
  DAGs = diglyceride
  p-CARMA1 oligomer:BCL10:MALT1 (CBM complex) = complex of p-CARMA1 oligomer, BCL10:MALT1
  BCL10:MALT1 = complex of MALT1, BCL10
  DAG:p-5Y-PKC-theta:CBM oligomer = complex of p-5Y-PKC-theta:DAG, CBM oligomer
  CBM oligomer = complex of BCL10 oligomer, p-CARMA1 oligomer, MALT1 oligomer
PMID: 21966355, 16831874
Leads to: step 2

(2) Recruitment of TRAF6 to CBM complex by binding to MALT1
TRAF6 [cytosol] + DAG:p-5Y-PKC-theta:CBM oligomer [plasma membrane] => DAG:p-5Y-PKC-theta:CBM oligomer:TRAF6 [plasma membrane]
Where:
  DAG:p-5Y-PKC-theta:CBM oligomer:TRAF6 = complex of p-5Y-PKC-theta:DAG, CBM oligomer:TRAF6
  CBM oligomer:TRAF6 = complex of p-CARMA1 oligomer, BCL10 oligomer:MALT1 oligomer:TRAF6
  BCL10 oligomer:MALT1 oligomer:TRAF6 = complex of MALT1oligomer:TRAF6, BCL10 oligomer
  MALT1oligomer:TRAF6 = complex of TRAF6, MALT1 oligomer
PMID: 17948050, 17287209, 18772140
Leads to: step 3

(3) Oligomerization of TRAF6
TRAF6 [cytosol] + DAG:p-5Y-PKC-theta:CBM oligomer:TRAF6 [plasma membrane] => DAG:p-5Y-PKC-theta:CBM oligomer:TRAF6 oligomer [plasma membrane]
Where:
  DAG:p-5Y-PKC-theta:CBM oligomer:TRAF6 oligomer = complex of p-5Y-PKC-theta:DAG, CBM oligomer:TRAF6 oligomer
  CBM oligomer:TRAF6 oligomer = complex of BCL10 oligomer, p-CARMA1 oligomer, TRAF6 oligomer, MALT1 oligomer
PMID: 15125833
Leads to: step 4

(4) Auto-ubiquitination of TRAF6
DAG:p-5Y-PKC-theta:CBM oligomer:TRAF6 oligomer [plasma membrane] + UBE2N:UBE2V1 [cytosol] + K63polyUb [cytosol] + ATP [cytosol] => PPi [cytosol] + UBE2N:UBE2V1 [cytosol] + DAG:p-5Y-PKC-theta:CBM oligomer:oligo-K63-poly Ub-TRAF6 [plasma membrane] + AMP [cytosol]
Catalyst: DAG:p-5Y-PKC-theta:CBM oligomer:TRAF6 oligomer [plasma membrane], ubiquitin-protein transferase activity (active unit: TRAF6) (EC 6.3.2.19)
Where:
  UBE2N:UBE2V1 = complex of Homologues of UBE2N, UBE2V1
  Homologues of UBE2N = any of UBE2N (LOC119877539), A0A8I3PGB2
  DAG:p-5Y-PKC-theta:CBM oligomer:oligo-K63-poly Ub-TRAF6 = complex of p-5Y-PKC-theta:DAG, CBM oligomer:oligo-K63-poly Ub-TRAF6 oligomer
  CBM oligomer:oligo-K63-poly Ub-TRAF6 oligomer = complex of BCL10 oligomer, p-CARMA1 oligomer, MALT1 oligomer, K63polyUb-TRAF6
  K63polyUb-TRAF6: with ubiquitinylated lysine at 124
PMID: 17135271
Leads to: step 5
Leads on, in another pathway, to: TRIKA2 binds K63polyUb-TRAF6 oligomer (in CLEC7A (Dectin-1) signaling)

(5) Recruitment of TAK1 kinase complex to oligo-K63-pUb-TRAF6
TAK1 complex [cytosol] + DAG:p-5Y-PKC-theta:CBM oligomer:oligo-K63-poly Ub-TRAF6 [plasma membrane] => DAG:p-5Y-PKC-theta:CBM oligomer:oligo-K63-poly Ub-TRAF6:TAK1:TAB1:TAB2/3 [plasma membrane]
Where:
  TAK1 complex = complex of TAB1, MAP3K7, TAB2,TAB3
  TAB2,TAB3 = any of TAB2, TAB3
  DAG:p-5Y-PKC-theta:CBM oligomer:oligo-K63-poly Ub-TRAF6:TAK1:TAB1:TAB2/3 = complex of TAK1 complex, DAG:p-5Y-PKC-theta:CBM oligomer:oligo-K63-poly Ub-TRAF6
PMID: 17158449, 10882101, 19955178, 15327770
Leads to: step 6

(6) Activation of TAK1 complex bound to pUb-TRAF6
DAG:p-5Y-PKC-theta:CBM oligomer:oligo-K63-poly Ub-TRAF6:TAK1:TAB1:TAB2/3 [plasma membrane] + 2 ATP [cytosol] => DAG:p-5Y-PKC-theta:CBM oligomer:oligo-K63-poly Ub-TRAF6:TAK1:TAB1:TAB2/3 [plasma membrane] + 2 ADP [cytosol]
Catalyst: DAG:p-5Y-PKC-theta:CBM oligomer:oligo-K63-poly Ub-TRAF6:TAK1:TAB1:TAB2/3 [plasma membrane], protein serine/threonine kinase activity (active unit: MAP3K7) (EC 2.7.11.-)
PMID: 15327770, 10702308, 14633987, 19675569, 17496917, 10838074, 16186825
Leads to: step 7

(7) Phosphorylation of IKK-beta by TAK1
CHUK:IKBKB:IKBKG + 2 ATP => CHUK:p-S177,S181-IKBKB:IKBKG + 2 ADP
Compartment: cytosol
Catalyst: DAG:p-5Y-PKC-theta:CBM oligomer:oligo-K63-poly Ub-TRAF6:TAK1:TAB1:TAB2/3 [plasma membrane], protein serine/threonine kinase activity (active unit: phospho-MAP3K7 {O-phospho-L-threonine at 184, O-phospho-L-threonine at 187}) (EC 2.7.11.-)
Where:
  CHUK:IKBKB:IKBKG = complex of IKBKG, CHUK, IKBKB
  CHUK:p-S177,S181-IKBKB:IKBKG = complex of IKBKG, CHUK, phospho-IKBKB
  phospho-IKBKB: with O-phospho-L-serine at 177, O-phospho-L-serine at 181
PMID: 11325957, 11460167, 17047224, 14514672, 20300203
Leads to: step 8

(8) Ubiquitination of NEMO by TRAF6
UBE2N:UBE2V1 + K63polyUb + CHUK:p-S177,S181-IKBKB:IKBKG => UBE2N:UBE2V1 + CHUK:p-S177,S181-IKBKB:pUb-IKBKG
Compartment: cytosol
Catalyst: Ub-TRAF6 trimer bound to CBM complex [plasma membrane], ubiquitin-protein transferase activity (active unit: K63polyUb-TRAF6) (EC 6.3.2.19)
Where:
  CHUK:p-S177,S181-IKBKB:pUb-IKBKG = complex of K63polyUb-IKBKG, CHUK, phospho-IKBKB
  K63polyUb-IKBKG: with ubiquitinylated lysine at 321, ubiquitinylated lysine at 325, ubiquitinylated lysine at 326, ubiquitinylated lysine
  Ub-TRAF6 trimer bound to CBM complex = complex of MALT1 trimer bound to Bcl10 and CARMA1 trimer, 3 K63polyUb-TRAF6
  MALT1 trimer bound to Bcl10 and CARMA1 trimer = complex of MALT1 trimer, Bcl10 trimer bound to CARMA1 trimer
  MALT1 trimer = complex of 3 MALT1
  Bcl10 trimer bound to CARMA1 trimer = complex of CARMA1 trimer, 3 p-BCL10
  CARMA1 trimer = complex of 3 phospho-CARD11 {O-phospho-L-serine at 559}, PDK1:PIP2,PIP3
  PDK1:PIP2,PIP3 = complex of PIP3, PI(3,4)P2, PDPK1
  PIP3, PI(3,4)P2 = any of PIP3, PI(3,4)P2
  PIP3 = 1-phosphatidyl-1D-myo-inositol 3,4,5-trisphosphate(7-)
  PI(3,4)P2 = 1-phosphatidyl-1D-myo-inositol 3,4-bisphosphate
  p-BCL10: with phosphorylated residue
PMID: 17728323, 17047224, 19136968
Follows, from another pathway: Activation of IKK complex (in Downstream TCR signaling); K63polyUb-p-3T,1S-TAK1 phosphorylates IKK-beta (in CLEC7A (Dectin-1) signaling)

(9) Translocation of PKC theta to plasma membrane
PRKCQ [cytosol] + DAGs [plasma membrane] => PKC-theta (open): DAG [plasma membrane]
Where:
  PKC-theta (open): DAG = complex of PRKCQ, DAGs
PMID: 17548359, 16978534, 11358993, 12473184
Follows, from another pathway: Translocation of PDK1 to Plasma membrane (in Downstream TCR signaling); Hydrolysis of PIP2 by PLCG (in FCERI mediated Ca+2 mobilization)
Leads to: step 10
Leads on, in another pathway, to: Change of PKC theta conformation (in Downstream TCR signaling)

(10) Phosphorylation of PKC-theta
ATP [cytosol] + PKC-theta (open): DAG [plasma membrane] => p-Y90-PKC-theta:DAG [plasma membrane] + ADP [cytosol]
Catalyst: Allergen:p-LYN:p-FCERI:IgE aggregate [plasma membrane], protein tyrosine kinase activity (active unit: p-Y397-LYN) (EC 2.7.10.2)
Where:
  p-Y90-PKC-theta:DAG = complex of phospho-PRKCQ {O4'-phospho-L-tyrosine at 90}, DAGs
  Allergen:p-LYN:p-FCERI:IgE aggregate = complex of p-LYN:p-FCERI:IgE aggregate, Allergen
  p-LYN:p-FCERI:IgE aggregate = complex of p-Y397-LYN, IgE, p-FCERI aggregate
  p-Y397-LYN: with O4'-phospho-L-tyrosine at 397
  IgE = complex of Ghost homologue of Ig Antibody Light Chain, IgE Heavy Chain
  IgE Heavy Chain = complex of Ig Heavy Chain V Region, A0A8I3P2V1
  Ig Heavy Chain V Region = any of Homologues of IgH heavy chain V-III region VH26 precursor, A0A8I3PVG3, Ig heavy chain V-I region HG3 homologue A0A8I3PVG3, A0A8I3P1N5, Homologues of Ig heavy chain V-III region BRO, Ig heavy chain V-II region ARH-77 homologue A0A8I3P1N5
  Homologues of IgH heavy chain V-III region VH26 precursor = any of IgH  heavy chain V-III region VH26 precursor homologue A0A8I3NWR3, IgH  heavy chain V-III region VH26 precursor homologue A0A8I3P2M2, IgH  heavy chain V-III region VH26 precursor homologue A0A8I3P3T7, IgH  heavy chain V-III region VH26 precursor homologue A0A8I3P4X4, IgH  heavy chain V-III region VH26 precursor homologue A0A8I3P4Y5, IgH  heavy chain V-III region VH26 precursor homologue A0A8I3P6V2, IgH  heavy chain V-III region VH26 precursor homologue A0A8I3P941, IgH  heavy chain V-III region VH26 precursor homologue A0A8I3PD67, IgH  heavy chain V-III region VH26 precursor homologue A0A8I3PDU9, IgH  heavy chain V-III region VH26 precursor homologue A0A8I3PL11, IgH  heavy chain V-III region VH26 precursor homologue A0A8I3PQA6, IgH  heavy chain V-III region VH26 precursor homologue A0A8I3PT15, IgH  heavy chain V-III region VH26 precursor homologue A0A8I3PTN6, IgH  heavy chain V-III region VH26 precursor homologue A0A8I3PUA5, IgH  heavy chain V-III region VH26 precursor homologue A0A8I3PUN5, IgH  heavy chain V-III region VH26 precursor homologue A0A8I3PUP2, IgH  heavy chain V-III region VH26 precursor homologue A0A8I3PUS1, IgH  heavy chain V-III region VH26 precursor homologue A0A8I3PV91, IgH  heavy chain V-III region VH26 precursor homologue A0A8I3PVB5, IgH  heavy chain V-III region VH26 precursor homologue A0A8I3PVC4, IgH  heavy chain V-III region VH26 precursor homologue A0A8I3PWK4, IgH  heavy chain V-III region VH26 precursor homologue A0A8I3PXN9, IgH  heavy chain V-III region VH26 precursor homologue A0A8I3PXQ9, IgH  heavy chain V-III region VH26 precursor homologue A0A8I3PYF1, IgH  heavy chain V-III region VH26 precursor homologue A0A8I3Q5E2, IgH  heavy chain V-III region VH26 precursor homologue A0A8I3QCV8, IgH  heavy chain V-III region VH26 precursor homologue A0A8I3QD99, IgH  heavy chain V-III region VH26 precursor homologue A0A8I3QE86, IgH  heavy chain V-III region VH26 precursor homologue A0A8I3QF04, IgH  heavy chain V-III region VH26 precursor homologue A0A8I3S0G9, IgH  heavy chain V-III region VH26 precursor homologue A0A8I3S0K3, IgH  heavy chain V-III region VH26 precursor homologue A0A8I3S6H5, IgH  heavy chain V-III region VH26 precursor homologue A0A8I3S9C3, IgH  heavy chain V-III region VH26 precursor homologue A0A8I3SAS3, IgH  heavy chain V-III region VH26 precursor homologue A0A8I3SAS7
  Homologues of Ig heavy chain V-III region BRO = any of A0A8I3NWR3, A0A8I3P2M2, A0A8I3P3T7, A0A8I3P4X4, A0A8I3P4Y5, A0A8I3P6V2, A0A8I3P941, A0A8I3PD67, A0A8I3PDU9, A0A8I3PL11, A0A8I3PQA6, A0A8I3PT15, A0A8I3PTN6, A0A8I3PUA5, A0A8I3PUN5, A0A8I3PUP2, A0A8I3PUS1, A0A8I3PV91, A0A8I3PVB5, A0A8I3PVC4, A0A8I3PWK4, A0A8I3PXN9, A0A8I3PXQ9, A0A8I3PYF1, A0A8I3Q5E2, A0A8I3QCV8, A0A8I3QD99, A0A8I3QE86, A0A8I3QF04, A0A8I3S0G9, A0A8I3S0K3, A0A8I3S6H5, A0A8I3S9C3, A0A8I3SAS3, A0A8I3SAS7
PMID: 16978534, 12473184
Leads to: step 11

(11) Autophosphorylation of PKC-theta
p-Y90-PKC-theta:DAG [plasma membrane] + 4 ATP [cytosol] => p-5Y-PKC-theta:DAG [plasma membrane] + 4 ADP [cytosol]
PMID: 11772397, 22798961, 16252004
Leads to: step 12

(12) Phosphorylation of CARMA1 by PKC-theta
p-5Y-PKC-theta:DAG [plasma membrane] + 2 ATP [cytosol] + CARD11 [plasma membrane] => DAG:p-5Y-PKC-theta:p-S559,S652-CARMA1 [plasma membrane] + 2 ADP [cytosol]
Catalyst: p-5Y-PKC-theta:DAG [plasma membrane], diacylglycerol-dependent, calcium-independent serine/threonine kinase activity (active unit: phospho-PRKCQ {O4'-phospho-L-tyrosine at 90, O-phospho-L-threonine at 219, O-phospho-L-threonine at 538, O-phospho-L-serine at 676, O-phospho-L-serine at 695}) (EC 2.7.11.13)
Where:
  DAG:p-5Y-PKC-theta:p-S559,S652-CARMA1 = complex of p-5Y-PKC-theta:DAG, phospho-CARD11 {O-phospho-L-serine at 559, O-phospho-L-serine at 652}
PMID: 20685844, 16356856, 16356853
Leads to: step 13

(13) Oligomerization of p-CARMA1
DAG:p-5Y-PKC-theta:p-S559,S652-CARMA1 [plasma membrane] + phospho-CARD11 {O-phospho-L-serine at 559, O-phospho-L-serine at 652} [cytosol] => DAG:p-5Y-PKC-theta:p-S552,S645-CARMA1 oligomer [plasma membrane]
Where:
  DAG:p-5Y-PKC-theta:p-S552,S645-CARMA1 oligomer = complex of p-5Y-PKC-theta:DAG, p-CARMA1 oligomer
PMID: 17428801

Members (55): A0A8I3NWR3, A0A8I3P1N5, A0A8I3P2M2, A0A8I3P2V1, A0A8I3P3T7, A0A8I3P4X4, A0A8I3P4Y5, A0A8I3P6V2, A0A8I3P941, A0A8I3PD67, A0A8I3PDU9, A0A8I3PGB2, A0A8I3PL11, A0A8I3PQA6, A0A8I3PT15, A0A8I3PTN6, A0A8I3PUA5, A0A8I3PUN5, A0A8I3PUP2, A0A8I3PUS1, A0A8I3PV91, A0A8I3PVB5, A0A8I3PVC4, A0A8I3PVG3, A0A8I3PWK4, A0A8I3PXN9, A0A8I3PXQ9, A0A8I3PYF1, A0A8I3Q5E2, A0A8I3QCV8, A0A8I3QD99, A0A8I3QE86, A0A8I3QF04, A0A8I3S0G9, A0A8I3S0K3, A0A8I3S6H5, A0A8I3S9C3, A0A8I3SAS3, A0A8I3SAS7, BCL10, CARD11, CHUK, IKBKB, IKBKG, LOC119877539, LYN, MALT1, MAP3K7, PDPK1, PRKCQ, TAB1, TAB2, TAB3, TRAF6, UBE2V1